Anaplerotic Reactions in Ruegeria meonggei CECT 8411
Subsystem of EMBL GEMs Ruegeria meonggei CECT 8411, a genome-scale metabolic model of Ruegeria meonggei CECT 8411. It holds 7 reactions and 9 genes.
The model file names no subsystems; reactions are grouped by the subsystem or pathway that their identifiers have in BiGG, VMH, KEGG or MetaCyc, so a group may be only a fragment of its pathway.

1. Malate synthase (MALS), EC 2.3.3.9
   Acetyl-CoA + Glyoxylate + H2O => Coenzyme A + H+ + L-Malate  (cytosol)
   Genes: WP_085821180.1

2. Malic enzyme (NAD) (ME1), EC 1.1.1.39
   L-Malate + Nicotinamide adenine dinucleotide => CO2 + Nicotinamide adenine dinucleotide - reduced + Pyruvate  (cytosol)
   Genes: WP_085823155.1

3. Malic enzyme (NADP) (ME2), EC 1.1.1.40
   L-Malate + Nicotinamide adenine dinucleotide phosphate => CO2 + Nicotinamide adenine dinucleotide phosphate - reduced + Pyruvate  (cytosol)
   Genes: WP_085821053.1 or WP_085822760.1

4. Inorganic diphosphatase (PPA), EC 3.6.1.1
   H2O + Diphosphate => H+ + 2 Phosphate  (cytosol)
   Genes: WP_085821064.1 or WP_085821257.1 or WP_085821407.1

5. Inorganic triphosphatase (PPA2), EC 3.6.1.25
   H2O + Inorganic triphosphate => H+ + Phosphate + Diphosphate  (cytosol)
   Genes: WP_085821064.1 or WP_085821257.1

6. Phosphoenolpyruvate carboxylase (PPC), EC 4.1.1.31
   CO2 + H2O + Phosphoenolpyruvate => H+ + Oxaloacetate + Phosphate  (cytosol)
   Genes: WP_085822035.1

7. Phosphoenolpyruvate carboxykinase (PPCK), EC 4.1.1.49
   ATP + Oxaloacetate => ADP + CO2 + Phosphoenolpyruvate  (cytosol)
   Genes: WP_085824502.1

Genes: WP_085821180.1, WP_085823155.1, WP_085821053.1, WP_085822760.1, WP_085821064.1, WP_085821257.1, WP_085821407.1, WP_085822035.1, WP_085824502.1